AMP biosynthesis via de novo pathway in Ferroplasma acidiphilum

Class: Purine metabolism. Proteins placed by automatic annotation (unreviewed entries).

Sub-pathway: AMP from IMP
Step 1 of 2: adenylosuccinate synthase (EC 6.3.4.4). Genes: purA (FAD_1582, A0A1V0N5K7)
  IMP + L-aspartate + GTP = N(6)-(1,2-dicarboxyethyl)-AMP + GDP + phosphate + 2 H(+) [RHEA:15753]
Step 2 of 2: adenylosuccinate lyase (EC 4.3.2.2). Genes: FAD_1438 (A0A1V0N5C5)
  (2S)-2-[5-amino-1-(5-phospho-beta-D-ribosyl)imidazole-4-carboxamido]succinate = 5-amino-1-(5-phospho-beta-D-ribosyl)imidazole-4-carboxamide + fumarate [RHEA:23920]
  N(6)-(1,2-dicarboxyethyl)-AMP = fumarate + AMP [RHEA:16853]
